KBase model GCF_000262715.1, a genome-scale metabolic model of Blattabacterium sp. (Blaberus giganteus): subsystems with one or two reactions
The model file names no subsystems; reactions are grouped by the subsystem or pathway that their identifiers have in BiGG, VMH, KEGG or MetaCyc, so a group may be only a fragment of its pathway.

- H2O + PPi => 2 Phosphate + H+ in the cytosol. diphosphate phosphohydrolase (EC 3.6.1.1), encoded by BGIGA_RS00020.
Subsystem: (aminomethyl)phosphonate degradation

- H2S2O3 + O-Acetyl-L-serine + trdrd => Acetate + H+ + Sulfite + L-Cysteine + trdox in the cytosol. O3-acetyl-L-serine:thiosulfate 2-amino-2-carboxyethyltransferase (reducing, L-cysteine-forming) (EC 2.5.1.47, 2.5.1.49), encoded by BGIGA_RS01765.
Subsystem: Cysteine Metabolism

- H2O [cytosol] => H2O [extracellular space]. H2Ot5, no gene assigned.
- L-Glutamate [extracellular space] + H+ [extracellular space] <=> L-Glutamate [cytosol] + H+ [cytosol]. GLUt2, encoded by BGIGA_RS01390.
Subsystem: Transport, Vacuolar

- S-Dihydroorotate + Menaquinone 8 => Orotate + Menaquinol 8 in the cytosol. dihydroorotic acid (menaquinone-8) (EC 1.3.3.1), encoded by BGIGA_RS00620.
Subsystem: Purine and Pyrimidine Biosynthesis

- H2O + D-fructose-1,6-bisphosphate <=> Phosphate + D-fructose-6-phosphate in the cytosol. D-Fructose-1,6-bisphosphate 1-phosphohydrolase (EC 3.1.3.11), encoded by BGIGA_RS00635.
- D-fructose-1,6-bisphosphate <=> Glycerone-phosphate + Glyceraldehyde3-phosphate in the cytosol. D-fructose-1,6-bisphosphate D-glyceraldehyde-3-phosphate-lyase (glycerone-phosphate-forming) (EC 4.1.2.13), encoded by BGIGA_RS00800.
Subsystem: Methane metabolism

- Nicotinamide ribonucleotide [extracellular space] <=> Nicotinamide ribonucleotide [cytosol]. NMN permease, encoded by BGIGA_RS01285.
Subsystem: Transport, Outer Membrane Porin

- Glycerol [cytosol] <=> Glycerol [extracellular space]. glycerol transport in/out via diffusion reversible, encoded by BGIGA_RS00880.
Subsystem: glycerol degradation I

- Sedoheptulose 1,7-bisphosphate <=> Glycerone-phosphate + D-Erythrose4-phosphate in the cytosol. Sedoheptulose 1,7-bisphosphate D-glyceraldehyde-3-phosphate-lyase (EC 4.1.2.-, 4.1.2.13), encoded by BGIGA_RS00800.
- D-fructose-6-phosphate + Glyceraldehyde3-phosphate <=> D-Xylulose5-phosphate + D-Erythrose4-phosphate in the cytosol. D-Fructose 6-phosphate:D-glyceraldehyde-3-phosphate glycolaldehyde transferase (EC 2.2.1.1), encoded by BGIGA_RS01165 or BGIGA_RS01170.
Subsystem: Carbon fixation in photosynthetic organisms

- 2 H+ + 2 O2- => O2 + H2O2 in the cytosol. Superoxide:superoxide oxidoreductase (EC 1.15.1.1), encoded by BGIGA_RS01700.
Subsystem: superoxide radicals degradation

- H2O + GTP => Formate + H+ + 7,8-Dihydroneopterin 3'-triphosphate in the cytosol. GTP 7,8-8,9-dihydrolase (EC 3.5.4.16), encoded by BGIGA_RS00340.
- 1-4-Dihydroxy-2-naphthoate + Farnesylfarnesylgeraniol => CO2 + PPi + 2-Demethylmenaquinol 8 in the cytosol. 1,4-dihydroxy-2-naphthoate octaprenyltransferase (EC 2.5.1.74), no gene assigned.
Subsystem: superpathway of chorismate metabolism

- 2-Oxo-6-aminocaproate => H2O + H+ + delta1-Piperideine-2-carboxylate in the cytosol. 6-Amino-2-oxohexanoate cyclation, no gene assigned.
Subsystem: Lysine degradation

- Fumarate + Menaquinol 8 <=> Succinate + Menaquinone 8 in the cytosol. fumarate reductase (EC 1.3.99.1), encoded by BGIGA_RS02365 or (BGIGA_RS02365 and BGIGA_RS02360).
- Fumarate + 2-Demethylmenaquinol 8 <=> Succinate + 2-Demethylmenaquinone 8 in the cytosol. fumarate reductase (EC 1.3.99.1), encoded by BGIGA_RS02365 or (BGIGA_RS02365 and BGIGA_RS02360).
Subsystem: Citric Acid Cycle

- Isopentenyldiphosphate + Farnesyldiphosphate => PPi + H+ + trans,trans,cis-Geranylgeranyl diphosphate in the cytosol. Farnesyl diphosphate:Isopentenyl diphosphate farnesyl cistransferase (EC 2.5.1.-), encoded by BGIGA_RS02690.
Subsystem: rubber biosynthesis

- D-fructose-1-phosphate <=> Glycerone-phosphate + D-Glyceraldehyde in the cytosol. D-Fructose 1-phosphate D-glyceraldehyde-3-phosphate-lyase (EC 4.1.2.13), encoded by BGIGA_RS00800.
- D-mannose-6-phosphate <=> D-Mannose1-phosphate in the cytosol. D-Mannose 6-phosphate 1,6-phosphomutase (EC 5.4.2.8), encoded by BGIGA_RS02340.
Subsystem: Fructose and mannose metabolism

- H2O + Cys-Gly <=> Glycine + L-Cysteine in the cytosol. L-cysteinylglycine dipeptidase (EC 3.4.11.1, 3.4.11.2, 3.4.11.23), encoded by BGIGA_RS01980.
- L-Glutamate + Cys-Gly => H2O + GSH in the cytosol. glutathione gamma-glutamylaminopeptidase (EC 2.3.2.2, 3.4.19.13), no gene assigned.
Subsystem: Glutathione metabolism

- ADP [cytosol] + Phosphate [cytosol] + 4 H+ [extracellular space] <=> H2O [cytosol] + ATP [cytosol] + 3 H+ [cytosol]. F(1)-ATPase (EC 3.6.3.14, 7.1.2.2), encoded by BGIGA_RS00385 and BGIGA_RS02755 and BGIGA_RS00380 and BGIGA_RS02760 and BGIGA_RS00375.
Subsystem: ATP biosynthesis

- NADH + H+ + Ubiquinone-8 => NAD + Ubiquinol-8 in the cytosol. dihydronicotinamide adenine dinucleotide-coenzyme Q reductase (EC 1.6.5.2, 1.6.5.3, 1.6.5.9), encoded by BGIGA_RS02165.
- Succinate + Ubiquinone-8 <=> Fumarate + Ubiquinol-8 in the cytosol. fumarate reductase complex (i.e. FRD, involved in anaerobic respiration, repressed in aerobic respiration) (EC 1.3.5.1, 1.3.99.1), encoded by BGIGA_RS02365 or (BGIGA_RS02365 and BGIGA_RS02360).
Subsystem: aerobic respiration I (cytochrome c)

- NADP + L-Malate => NADPH + CO2 + Pyruvate in the cytosol. (S)-Malate:NADP+ oxidoreductase(oxaloacetate-decarboxylating) (EC 1.1.1.40), encoded by BGIGA_RS01130.
Subsystem: Pyruvate metabolism

- ATP + Glycerol <=> ADP + H+ + Glycerol-3-phosphate in the cytosol. ATP:glycerol 3-phosphotransferase (EC 2.7.1.30), encoded by BGIGA_RS00885.
Subsystem: Glycerolipid metabolism

- Fumarate + FADH2 => FAD + Succinate + H+ in the cytosol. Succinate:(acceptor) oxidoreductase (EC 1.3.99.1), encoded by BGIGA_RS02365 and BGIGA_RS02360.
Subsystem: Carbon fixation pathways in prokaryotes

- NAD + CoA + 2-Oxoglutarate <=> NADH + CO2 + Succinyl-CoA in the cytosol. 2-Oxoglutarate dehydrogenase complex (EC 1.2.1.M9, 1.2.4.2, 1.8.1.4), encoded by BGIGA_RS00215 or BGIGA_RS02390 or BGIGA_RS00220.
Subsystem: superpathway of cytosolic glycolysis (plants), pyruvate dehydrogenase and TCA cycle

- H+ [extracellular space] + K+ [cytosol] <=> H+ [cytosol] + K+ [extracellular space]. potassium transport out via proton antiport (EC 2.A.37.-.-), encoded by BGIGA_RS00325 or BGIGA_RS00320.
Subsystem: Channel-type facilitator

- AMP + Triphosphate <=> ADP + PPi in the cytosol. adenylate kinase (Inorganic triphosphate), encoded by BGIGA_RS02060.
Subsystem: Nucleotide Metabolism

- S-Dihydroorotate + Ubiquinone-8 => Orotate + Ubiquinol-8 in the cytosol. (S)-dihydroorotate:quinone oxidoreductase (EC 1.3.3.1, 1.3.5.2), encoded by BGIGA_RS00620.
Subsystem: superpathway of histidine, purine, and pyrimidine biosynthesis

- 3 H2O + 3 NADP + H2S <=> 3 NADPH + 3 H+ + Sulfite in the cytosol. hydrogen-sulfide:NADP+ oxidoreductase (EC 1.8.1.2, 1.8.2.2), encoded by BGIGA_RS01760.
- NH3 + H+ + 2-Oxobutyrate + H2S => H2O + Homocysteine in the cytosol. L-homocysteine hydrogen-sulfide-lyase (deaminating; 2-oxobutanoate-forming) (EC 4.4.1.2), no gene assigned.
Subsystem: Sulfur metabolism

- 2-Oxoglutarate + L-Phenylalanine <=> L-Glutamate + Phenylpyruvate in the cytosol. L-Phenylalanine:2-oxoglutarate aminotransferase (EC 2.6.1.1, 2.6.1.5, 2.6.1.57), encoded by BGIGA_RS01470 or BGIGA_RS01005.
Subsystem: Phenylalanine metabolism

- H2O + Octadecenoyl-CoA => CoA + 2 H+ + octadecenoate in the cytosol. fatty-acid-CoA thioesterase (octadecenoate), no gene assigned.
Subsystem: Cell Envelope Biosynthesis

- Isopentenyldiphosphate + all-trans-Hexaprenyl diphosphate => PPi + H+ + all-trans-Heptaprenyl diphosphate in the cytosol. trans-hexaprenyltranstransferase (EC 2.5.1.-, 2.5.1.30), no gene assigned.
Subsystem: Teichoic acid biosynthesis

- NADPH + NH3 + 2 H+ + tetrahydrodipicolinate => NADP + meso-2,6-Diaminopimelate in the cytosol. diaminopimelate dehydrogenase, no gene assigned.
Subsystem: Threonine and Lysine Metabolism

- D-Ribulose5-phosphate => D-Arabinose5-phosphate in the cytosol. D-arabinose-5-phosphate aldose-ketose-isomerase (EC 5.3.1.13), no gene assigned.
Subsystem: superpathway of (Kdo)2-lipid A biosynthesis

- Formate + H+ => CO2 + H2 in the cytosol. Formate-hydrogen lyase, no gene assigned.
Subsystem: mixed acid fermentation

- H2O + NAD + Glycolaldehyde => NADH + 2 H+ + Glycolate in the cytosol. glycolaldehyde:NAD+ oxidoreductase (EC 1.2.1.21), no gene assigned.
- O2 + Glycolate => H2O2 + Glyoxalate in the cytosol. Glycolate:oxygen 2-oxidoreductase (EC 1.1.3.15), no gene assigned.
Subsystem: Glyoxylate and dicarboxylate metabolism

- H2O + NAD + p-Hydroxybenzaldehyde => NADH + 2 H+ + 4-Hydroxybenzoate in the cytosol. 4-hydroxybenzaldehyde:NAD+ oxidoreductase (EC 1.2.1.28, 1.2.1.64), no gene assigned.
Subsystem: Toluene degradation

- L-Aspartate + H+ => CO2 + beta-Alanine in the cytosol. L-aspartate 1-carboxy-lyase (beta-alanine-forming) (EC 4.1.1.11, 4.1.1.15), no gene assigned.
Subsystem: beta-Alanine metabolism

- H2O + Acetyl-CoA + Acetoacetyl-CoA => CoA + H+ + HMG-CoA in the cytosol. acetyl-CoA:acetoacetyl-CoA C-acetyltransferase (thioester-hydrolysing, carboxymethyl-forming) (EC 2.3.3.10, 4.1.3.5), no gene assigned.
Subsystem: Synthesis and degradation of ketone bodies

- 3 H+ + kdo2-lipid a + ADP-L-glycero-D-manno-heptose => ADP + heptosyl-kdo2-lipidA in the cytosol. heptosyltransferase I (LPS core synthesis) (EC 2.4.-.-), no gene assigned.
- ADP-L-glycero-D-manno-heptose + heptosyl-kdo2-lipidA => ADP + heptosyl-heptosyl-kdo2-lipidA in the cytosol. heptosyltransferase II (LPS core synthesis) (EC 2.-.-.-), no gene assigned.
Subsystem: Lipid A-core biosynthesis (E. coli K-12)

- Pyruvate + L-Aspartate4-semialdehyde => 2 H2O + H+ + Dihydrodipicolinate in the cytosol. L-Aspartate-4-semialdehyde hydro-lyase (adding pyruvate and cyclizing) (EC 4.2.1.52), no gene assigned.
Subsystem: L-lysine biosynthesis I

- 7 H2O + 15 NADP + 9 CoA + 8 CO2 + octadecenoate => 15 NADPH + Acetyl-CoA + 22 H+ + 8 Malonyl-CoA in the cytosol. b-ketoacyl synthetase (n-C18:1), no gene assigned.
Subsystem: Fatty acid synthesis

- PPi + 2 H+ + dTMP => H2O + TTP in the cytosol. Nucleoside triphosphate pyrophosphorylase (dttp) (EC 3.6.1.-), no gene assigned.
Subsystem: Nucleotide Salvage Pathway

- H2O + NAD + Nitrous oxide => NADH + H+ + 2 NO in the cytosol. nitrous-oxide:NAD+ oxidoreductase (EC 1.7.1.14), no gene assigned.
- 16 ADP + 16 Phosphate + 2 NH3 + 6 H+ + 8 Oxidizedferredoxin + H2 => 16 H2O + 16 ATP + N2 + 8 Reducedferredoxin in the cytosol. reduced ferredoxin:dinitrogen oxidoreductase (ATP-hydrolysing) (EC 1.18.6.1), no gene assigned.
Subsystem: Nitrogen metabolism

- 2 H2O + 0.5 O2 + NH3 + Pyridoxal => 2 H2O2 + PM in the cytosol. pyridoxal oxidase, no gene assigned.
Subsystem: Pyridoxine Metabolism

- Phosphate + 2 H+ + UMP + N-Acetyl-D-glucosamine => 2 H2O + UDP-N-acetylglucosamine in the cytosol. Tag O reaction for initiation of teichoic acid, no gene assigned.
Subsystem: Cell wall biosynthesis

- Glycerol-3-phosphate + strcoa => CoA + 1-octadecanoyl-sn-glycerol 3-phosphate in the cytosol. acyl-CoA:sn-glycerol-3-phosphate 1-O-acyltransferase (EC 2.3.1.15), no gene assigned.
Subsystem: superpathway of phospholipid biosynthesis I (bacteria)

- 2 H2O + NADP + Octadecenoyl-CoA => NADPH + O2 + 2 H+ + strcoa in the cytosol. stearoyl-CoA desaturase (n-C18:0CoA -> n-C18:1CoA), no gene assigned.
Subsystem: Fatty Acid Metabolism

- NAD + 2-Isopropylmalate => NADH + CO2 + 4MOP in the cytosol. 3-isopropylmalate dehydrogenase, no gene assigned.
Subsystem: Valine, leucine, and isoleucine metabolism

- Pyruvate + D-Glutamate => 2-Oxoglutarate + D-Alanine in the cytosol. D-Alanine:2-oxoglutarate aminotransferase (EC 2.6.1.21), no gene assigned.
- ATP + 2 D-Alanine => ADP + Phosphate + H+ + Ala-Ala in the cytosol. D-AlanineD-Alanine ligase (ADP-forming) (EC 6.3.2.4), no gene assigned.
Subsystem: D-Alanine metabolism

- Ca2+ [extracellular space] + H+ [cytosol] => Ca2+ [cytosol] + H+ [extracellular space]. calcium transport in/out via proton antiporter (EC 2.A.19.-.-), no gene assigned.
Subsystem: Transport, extracellular

- 2 Phosphate + 3 H+ + UMP => 2 H2O + UTP in the cytosol. ATP diphosphohydrolase (phosphate-forming) (EC 3.6.1.5), no gene assigned.
Subsystem: UTP and CTP dephosphorylation II